Fatty acid synthesis in Brachyspira aalborgi PC3714II
Subsystem of AGORA2 Brachyspira aalborgi PC3714II, a genome-scale metabolic model of Brachyspira aalborgi PC3714II, version 2.01. It holds 98 reactions and 9 genes.

- (R)-3-hydroxybutanoyl-CoA(4-) <=> crotonoyl-CoA(4-) + Water in the cytosol. 3-hydroxyacyl-CoA ((R)-3-hydroxybutanoyl-CoA) (EC 4.2.1.55), encoded by Brachyspira_aalborgi_PC3714II__.RAST.CDS.96.
- ATP + Coenzyme A + tetradecanoate (n-C14:0) => AMP + Diphosphate + Tetradecanoyl-CoA (n-C14:0CoA) in the cytosol. Fatty-Acid- Coenzyme A Ligase (Tetradecanoate) (EC 6.2.1.3), encoded by Brachyspira_aalborgi_PC3714II__.RAST.CDS.179 or Brachyspira_aalborgi_PC3714II__.RAST.CDS.2101.
- ATP + Coenzyme A + Hexadecanoate (n-C16:0) => AMP + Palmitoyl-CoA (n-C16:0CoA) + Diphosphate in the cytosol. C160 Fatty Acid Activation (EC 6.2.1.3), encoded by Brachyspira_aalborgi_PC3714II__.RAST.CDS.2101 or Brachyspira_aalborgi_PC3714II__.RAST.CDS.179.
- ATP + Coenzyme A + Hexadecenoate (n-C16:1) <=> AMP + Hexadecenoyl-CoA (n-C16:1CoA) + Diphosphate in the cytosol. Fatty-Acid- Coenzyme A Ligase (Hexadecenoate), encoded by Brachyspira_aalborgi_PC3714II__.RAST.CDS.2101 or Brachyspira_aalborgi_PC3714II__.RAST.CDS.179.
- ATP + Coenzyme A + octadecanoate (n-C18:0) => AMP + Diphosphate + Stearoyl-CoA (n-C18:0CoA) in the cytosol. C180 Fatty Acid Activation (EC 6.2.1.3), encoded by Brachyspira_aalborgi_PC3714II__.RAST.CDS.179 or Brachyspira_aalborgi_PC3714II__.RAST.CDS.2101.
- ATP + Coenzyme A + octadecenoate (n-C18:1) => AMP + Octadecenoyl-CoA (n-C18:1CoA) + Diphosphate in the cytosol. C181 Fatty Acid Activation (EC 6.2.1.3), encoded by Brachyspira_aalborgi_PC3714II__.RAST.CDS.2101 or Brachyspira_aalborgi_PC3714II__.RAST.CDS.179.
- ATP + Coenzyme A + Fatty acid (Anteiso-C15:0) <=> fa4coa,Anteiso-C15:0 CoA Anteisopentadecanoyl-CoA + AMP + Diphosphate in the cytosol. fatty-acid--CoA ligase (ANTEISO15) (EC 6.2.1.3), encoded by Brachyspira_aalborgi_PC3714II__.RAST.CDS.2101 or Brachyspira_aalborgi_PC3714II__.RAST.CDS.179.
- ATP + Coenzyme A + Fatty acid (Anteiso-C17:0) <=> fa12coa,Anteiso-C17:0 CoA Anteisoheptadecanoyl-CoA + AMP + Diphosphate in the cytosol. fatty-acid--CoA ligase (ANTEISO17) (EC 6.2.1.3), encoded by Brachyspira_aalborgi_PC3714II__.RAST.CDS.179 or Brachyspira_aalborgi_PC3714II__.RAST.CDS.2101.
- ATP + Coenzyme A + Fatty acid (Iso-C14:0) <=> AMP + fa1coa,Iso-C14:0 CoA Isotetradecanoyl-CoA + Diphosphate in the cytosol. fatty-acid--CoA ligase (ISO14) (EC 6.2.1.3), encoded by Brachyspira_aalborgi_PC3714II__.RAST.CDS.2101 or Brachyspira_aalborgi_PC3714II__.RAST.CDS.179.
- ATP + Coenzyme A + Fatty acid (Iso-C15:0) <=> AMP + fa3coa,Iso-C15:0 CoA Isopentadecanoyl-CoA + Diphosphate in the cytosol. fatty-acid--CoA ligase (ISO15) (EC 6.2.1.3), encoded by Brachyspira_aalborgi_PC3714II__.RAST.CDS.2101 or Brachyspira_aalborgi_PC3714II__.RAST.CDS.179.
- ATP + Coenzyme A + Fatty acid (iso-C16:0) <=> AMP + fa6coa,Iso-C16:0 CoA Isohexadecanoyl-CoA + Diphosphate in the cytosol. fatty-acid--CoA ligase (ISO16) (EC 6.2.1.3), encoded by Brachyspira_aalborgi_PC3714II__.RAST.CDS.179 or Brachyspira_aalborgi_PC3714II__.RAST.CDS.2101.
- ATP + Coenzyme A + Fatty acid (Iso-C17:0) <=> AMP + fa11coa, Iso-C17:0 CoA Isoheptadecanoyl-CoA + Diphosphate in the cytosol. fatty-acid--CoA ligase (ISO17) (EC 6.2.1.3), encoded by Brachyspira_aalborgi_PC3714II__.RAST.CDS.2101 or Brachyspira_aalborgi_PC3714II__.RAST.CDS.179.
- Acetoacetyl-CoA + proton + Nicotinamide adenine dinucleotide - reduced <=> (S)-3-hydroxybutanoyl-CoA(4-) + Nicotinamide adenine dinucleotide in the cytosol. 3-hydroxyacyl-CoA dehydrogenase (acetoacetyl-CoA) (EC 1.1.1.35), encoded by unknown gene and Brachyspira_aalborgi_PC3714II__.RAST.CDS.95.
- 3-Oxohexanoyl-CoA + proton + Nicotinamide adenine dinucleotide - reduced <=> (S)-3-Hydroxyhexanoyl-CoA + Nicotinamide adenine dinucleotide in the cytosol. 3-hydroxyacyl-CoA dehydrogenase (3-oxohexanoyl-CoA) (EC 1.1.1.35), encoded by Brachyspira_aalborgi_PC3714II__.RAST.CDS.95 and unknown gene.
- 3-Oxooctanoyl-CoA + proton + Nicotinamide adenine dinucleotide - reduced <=> (S)-3-Hydroxyoctanoyl-CoA + Nicotinamide adenine dinucleotide in the cytosol. 3-hydroxyacyl-CoA dehydrogenase (3-oxooctanoyl-CoA) (EC 1.1.1.35), encoded by Brachyspira_aalborgi_PC3714II__.RAST.CDS.95 and unknown gene.
- 3-Oxodecanoyl-CoA + proton + Nicotinamide adenine dinucleotide - reduced <=> (S)-3-Hydroxydecanoyl-CoA + Nicotinamide adenine dinucleotide in the cytosol. 3-hydroxyacyl-CoA dehydrogenase (3-oxodecanoyl-CoA) (EC 1.1.1.35), encoded by Brachyspira_aalborgi_PC3714II__.RAST.CDS.95 and unknown gene.
- 3-Oxododecanoyl-CoA + proton + Nicotinamide adenine dinucleotide - reduced <=> (S)-3-Hydroxydodecanoyl-CoA + Nicotinamide adenine dinucleotide in the cytosol. 3-hydroxyacyl-CoA dehydrogenase (3-oxododecanoyl-CoA) (EC 1.1.1.35), encoded by Brachyspira_aalborgi_PC3714II__.RAST.CDS.95 and unknown gene.
- 3-Oxotetradecanoyl-CoA + proton + Nicotinamide adenine dinucleotide - reduced <=> (S)-3-Hydroxytetradecanoyl-CoA + Nicotinamide adenine dinucleotide in the cytosol. 3-hydroxyacyl-CoA dehydrogenase (3-oxotetradecanoyl-CoA) (EC 1.1.1.35), encoded by unknown gene and Brachyspira_aalborgi_PC3714II__.RAST.CDS.95.
- 3-oxopalmitoyl-CoA(4-) + proton + Nicotinamide adenine dinucleotide - reduced <=> (S)-3-Hydroxyhexadecanoyl-CoA + Nicotinamide adenine dinucleotide in the cytosol. 3-hydroxyacyl-CoA dehydrogenase (3-oxohexadecanoyl-CoA) (EC 1.1.1.35), encoded by unknown gene and Brachyspira_aalborgi_PC3714II__.RAST.CDS.95.
- (2S,3S)-3-hydroxy-2-methylbutanoyl-CoA(4-) + Nicotinamide adenine dinucleotide <=> 2-methylacetoacetyl-CoA(4-) + proton + Nicotinamide adenine dinucleotide - reduced in the cytosol. 3-hydroxyacyl-CoA dehydrogenase (2-Methylacetoacetyl-CoA) (EC 1.1.1.35), encoded by Brachyspira_aalborgi_PC3714II__.RAST.CDS.95 and unknown gene.
- (3S)-3-Hydroxyadipyl-CoA + Nicotinamide adenine dinucleotide => proton + Nicotinamide adenine dinucleotide - reduced + 3-Oxoadipyl-CoA in the cytosol. 3-hydroxyadipyl-CoA dehydrogenase (NADH) (EC 1.1.1.35), encoded by Brachyspira_aalborgi_PC3714II__.RAST.CDS.95 and unknown gene.
- 10-methyl-3-hydroxy-dodecanoyl-ACP => 10-methyl-trans-dodec-2-enoyl-ACP + Water in the cytosol. 10-methyl-3-hydroxy-dodecanoyl-ACP hydro-lyase (EC 4.2.1.59), no gene assigned.
- 10-methyl-trans-dodec-2-enoyl-ACP + proton + Nicotinamide adenine dinucleotide - reduced => 10-methyl-dodecanoyl-ACP + Nicotinamide adenine dinucleotide in the cytosol. 10-methyl-trans-dodec-2-enoyl-ACPNAD+ oxidoreductase (A-specific) (EC 1.3.1.9), no gene assigned.
- 10-methyl-dodecanoyl-ACP + proton + Malonyl-[acyl-carrier protein] => 12-methyl-3-oxo-tetra-decanoyl-ACP + acyl carrier protein + Carbon dioxide in the cytosol. 10-methyl-dodecanoyl-ACPmalonyl-[acyl-carrier-protein] C-acyltransferase (decarboxylating) (EC 2.3.1.41), encoded by Brachyspira_aalborgi_PC3714II__.RAST.CDS.326 and (Brachyspira_aalborgi_PC3714II__.RAST.CDS.1355 or Brachyspira_aalborgi_PC3714II__.RAST.CDS.2599 or Brachyspira_aalborgi_PC3714II__.RAST.CDS.433).
- 12-methyl-3-oxo-tetra-decanoyl-ACP + proton + Nicotinamide adenine dinucleotide phosphate - reduced <=> 12-methyl-3-hydroxy-tetra-decanoyl-ACP + Nicotinamide adenine dinucleotide phosphate in the cytosol. 12-methyl-3-oxo-tetra-decanoyl-ACPNADP+ oxidoreductase (EC 1.1.1.100), encoded by Brachyspira_aalborgi_PC3714II__.RAST.CDS.324.
- 12-methyl-3-hydroxy-tetra-decanoyl-ACP => 12-methyl-trans-tetra-dec-2-enoyl-ACP + Water in the cytosol. 12-methyl-3-hydroxy-tetra-decanoyl-ACP hydro-lyase (EC 4.2.1.59), no gene assigned.
- 12-methyl-trans-tetra-dec-2-enoyl-ACP + proton + Nicotinamide adenine dinucleotide phosphate - reduced => 12-methyl-tetra-decanoyl-ACP + Nicotinamide adenine dinucleotide phosphate in the cytosol. 12mtmrs2eACP[c][e]:nad[c]P+ oxidoreductase (A-specific) (EC 1.3.1.10), no gene assigned.
- 12-methyl-tetra-decanoyl-ACP + proton + Malonyl-[acyl-carrier protein] => 14-methyl-3-oxo-hexa-decanoyl-ACP + acyl carrier protein + Carbon dioxide in the cytosol. 12-methyl-tetra-decanoyl-ACPmalonyl-[acyl-carrier-protein] C-acyltransferase (decarboxylating) (EC 2.3.1.41), encoded by Brachyspira_aalborgi_PC3714II__.RAST.CDS.326 and (Brachyspira_aalborgi_PC3714II__.RAST.CDS.2599 or Brachyspira_aalborgi_PC3714II__.RAST.CDS.433 or Brachyspira_aalborgi_PC3714II__.RAST.CDS.1355).
- 14-methyl-3-oxo-hexa-decanoyl-ACP + proton + Nicotinamide adenine dinucleotide phosphate - reduced <=> 14-methyl-3-hydroxy-hexa-decanoyl-ACP + Nicotinamide adenine dinucleotide phosphate in the cytosol. 14-methyl-3-oxo-hexa-decanoyl-ACPNADP+ oxidoreductase (EC 1.1.1.100), encoded by Brachyspira_aalborgi_PC3714II__.RAST.CDS.324.
- 14-methyl-3-hydroxy-hexa-decanoyl-ACP => 14-methyl-trans-hexa-dec-2-enoyl-ACP + Water in the cytosol. 14-methyl-3-hydroxy-hexa-decanoyl-ACP hydro-lyase (EC 4.2.1.59), no gene assigned.
- 14-methyl-trans-hexa-dec-2-enoyl-ACP + proton + Nicotinamide adenine dinucleotide phosphate - reduced => 14-methyl-hexa-decanoyl-ACP + Nicotinamide adenine dinucleotide phosphate in the cytosol. 14mtpalm2eACP[c][e]:nad[c]P+ oxidoreductase (A-specific) (EC 1.3.1.10), no gene assigned.
- acyl carrier protein + Carbon dioxide + Water + Myristoyl-ACP (n-C14:0ACP) + 2 Nicotinamide adenine dinucleotide phosphate => Dodecanoyl-ACP (n-C12:0ACP) + 3 proton + Malonyl-[acyl-carrier protein] + 2 Nicotinamide adenine dinucleotide phosphate - reduced in the cytosol. Fatty-acyl-ACP synthase (n-C14:0ACP), reversed, no gene assigned.
- Dodecanoyl-ACP (n-C12:0ACP) + proton + Malonyl-[acyl-carrier protein] => 3-Oxotetradecanoyl-[acyl-carrier protein] + acyl carrier protein + Carbon dioxide in the cytosol. 3-oxoacyl-[acyl-carrier-protein] synthase (n-C14:0) (EC 2.3.1.41), encoded by (Brachyspira_aalborgi_PC3714II__.RAST.CDS.433 or Brachyspira_aalborgi_PC3714II__.RAST.CDS.2599 or Brachyspira_aalborgi_PC3714II__.RAST.CDS.1355) and Brachyspira_aalborgi_PC3714II__.RAST.CDS.326.
- 3-Oxotetradecanoyl-[acyl-carrier protein] + proton + Nicotinamide adenine dinucleotide phosphate - reduced <=> (R)-3-Hydroxytetradecanoyl-[acyl-carrier protein] + Nicotinamide adenine dinucleotide phosphate in the cytosol. 3-oxoacyl-[acyl-carrier-protein] reductase (n-C14:0) (EC 1.1.1.100), encoded by Brachyspira_aalborgi_PC3714II__.RAST.CDS.324.
- proton + Malonyl-[acyl-carrier protein] + Octanoyl-ACP (n-C8:0ACP) => 3-Oxodecanoyl-[acyl-carrier protein] + acyl carrier protein + Carbon dioxide in the cytosol. 3-oxoacyl-[acyl-carrier-protein] synthase (n-C10:0) (EC 2.3.1.41), encoded by (Brachyspira_aalborgi_PC3714II__.RAST.CDS.2599 or Brachyspira_aalborgi_PC3714II__.RAST.CDS.433 or Brachyspira_aalborgi_PC3714II__.RAST.CDS.1355) and Brachyspira_aalborgi_PC3714II__.RAST.CDS.326.
- 3-Oxodecanoyl-[acyl-carrier protein] + proton + Nicotinamide adenine dinucleotide phosphate - reduced <=> (R)-3-Hydroxydecanoyl-[acyl-carrier protein] + Nicotinamide adenine dinucleotide phosphate in the cytosol. 3-oxoacyl-[acyl-carrier-protein] reductase (n-C10:0) (EC 1.1.1.100), encoded by Brachyspira_aalborgi_PC3714II__.RAST.CDS.324.
- 10-methyl-undecanoyl-ACP + proton + Malonyl-[acyl-carrier protein] => 12-methyl-3-oxo-tridecanoyl-ACP + acyl carrier protein + Carbon dioxide in the cytosol. 10-methyl-undecanoyl-ACPmalonyl-[acyl-carrier-protein] C-acyltransferase (decarboxylating) (EC 2.3.1.41), encoded by (Brachyspira_aalborgi_PC3714II__.RAST.CDS.1355 or Brachyspira_aalborgi_PC3714II__.RAST.CDS.433 or Brachyspira_aalborgi_PC3714II__.RAST.CDS.2599) and Brachyspira_aalborgi_PC3714II__.RAST.CDS.326.
- 12-methyl-3-oxo-tridecanoyl-ACP + proton + Nicotinamide adenine dinucleotide phosphate - reduced <=> 12-methyl-3-hydroxy-tridecanoyl-ACP + Nicotinamide adenine dinucleotide phosphate in the cytosol. 12-methyl-3-oxo-tridecanoyl-ACPNADP+ oxidoreductase (EC 1.1.1.100), encoded by Brachyspira_aalborgi_PC3714II__.RAST.CDS.324.
- 11-methyl-dodecanoyl-ACP + proton + Malonyl-[acyl-carrier protein] => 13-methyl-3-oxo-tetra-decanoyl-ACP + acyl carrier protein + Carbon dioxide in the cytosol. 11-methyl-dodecanoyl-ACPmalonyl-[acyl-carrier-protein] C-acyltransferase (decarboxylating) (EC 2.3.1.41), encoded by Brachyspira_aalborgi_PC3714II__.RAST.CDS.326 and (Brachyspira_aalborgi_PC3714II__.RAST.CDS.1355 or Brachyspira_aalborgi_PC3714II__.RAST.CDS.433 or Brachyspira_aalborgi_PC3714II__.RAST.CDS.2599).
- 13-methyl-3-oxo-tetra-decanoyl-ACP + proton + Nicotinamide adenine dinucleotide phosphate - reduced <=> 13-methyl-3-hydroxy-tetra-decanoyl-ACP + Nicotinamide adenine dinucleotide phosphate in the cytosol. 13-methyl-3-oxo-tetra-decanoyl-ACPNADP+ oxidoreductase (EC 1.1.1.100), encoded by Brachyspira_aalborgi_PC3714II__.RAST.CDS.324.
- 13-methyl-3-hydroxy-tetra-decanoyl-ACP => 13-methyl-trans-tetra-dec-2-enoyl-ACP + Water in the cytosol. 13-methyl-3-hydroxy-tetra-decanoyl-ACP hydro-lyase (EC 4.2.1.59), no gene assigned.
- 13-methyl-trans-tetra-dec-2-enoyl-ACP + proton + Nicotinamide adenine dinucleotide - reduced => 13-methyl-tetra-decanoyl-ACP + Nicotinamide adenine dinucleotide in the cytosol. 13-methyl-trans-tetra-dec-2-enoyl-ACPNAD+ oxidoreductase (A-specific) (EC 1.3.1.9), no gene assigned.
- 13-methyl-tetra-decanoyl-ACP + proton + Malonyl-[acyl-carrier protein] => 15-methyl-3-oxo-hexa-decanoyl-ACP + acyl carrier protein + Carbon dioxide in the cytosol. 13-methyl-tetra-decanoyl-ACPmalonyl-[acyl-carrier-protein] C-acyltransferase (decarboxylating) (EC 2.3.1.41), encoded by (Brachyspira_aalborgi_PC3714II__.RAST.CDS.1355 or Brachyspira_aalborgi_PC3714II__.RAST.CDS.433 or Brachyspira_aalborgi_PC3714II__.RAST.CDS.2599) and Brachyspira_aalborgi_PC3714II__.RAST.CDS.326.
- 15-methyl-3-oxo-hexa-decanoyl-ACP + proton + Nicotinamide adenine dinucleotide phosphate - reduced <=> 15-methyl-3-hydroxy-hexa-decanoyl-ACP + Nicotinamide adenine dinucleotide phosphate in the cytosol. 15-methyl-3-oxo-hexa-decanoyl-ACPNADP+ oxidoreductase (EC 1.1.1.100), encoded by Brachyspira_aalborgi_PC3714II__.RAST.CDS.324.
- 15-methyl-3-hydroxy-hexa-decanoyl-ACP => 15-methyl-trans-hexa-dec-2-enoyl-ACP + Water in the cytosol. 15-methyl-3-hydroxy-hexa-decanoyl-ACP hydro-lyase (EC 4.2.1.59), no gene assigned.
- 15-methyl-trans-hexa-dec-2-enoyl-ACP + proton + Nicotinamide adenine dinucleotide - reduced => 15-methyl-hexa-decanoyl-ACP + Nicotinamide adenine dinucleotide in the cytosol. 15-methyl-trans-hexa-dec-2-enoyl-ACPNAD+ oxidoreductase (A-specific) (EC 1.3.1.9), no gene assigned.
- Decanoyl-ACP (n-C10:0ACP) + proton + Malonyl-[acyl-carrier protein] => 3-Oxododecanoyl-[acyl-carrier protein] + acyl carrier protein + Carbon dioxide in the cytosol. 3-oxoacyl-[acyl-carrier-protein] synthase (n-C12:0) (EC 2.3.1.41), encoded by Brachyspira_aalborgi_PC3714II__.RAST.CDS.326 and (Brachyspira_aalborgi_PC3714II__.RAST.CDS.433 or Brachyspira_aalborgi_PC3714II__.RAST.CDS.2599 or Brachyspira_aalborgi_PC3714II__.RAST.CDS.1355).
- 3-Oxododecanoyl-[acyl-carrier protein] + proton + Nicotinamide adenine dinucleotide phosphate - reduced <=> (R)-3-Hydroxydodecanoyl-[acyl-carrier protein] + Nicotinamide adenine dinucleotide phosphate in the cytosol. 3-oxoacyl-[acyl-carrier-protein] reductase (n-C12:0) (EC 1.1.1.100), encoded by Brachyspira_aalborgi_PC3714II__.RAST.CDS.324.
- 12-methyl-tridecanoyl-ACP + proton + Malonyl-[acyl-carrier protein] => 14-methyl-3-oxo-pentadecanoyl-ACP + acyl carrier protein + Carbon dioxide in the cytosol. 12-methyl-tridecanoyl-ACPmalonyl-[acyl-carrier-protein] C-acyltransferase (decarboxylating) (EC 2.3.1.41), encoded by (Brachyspira_aalborgi_PC3714II__.RAST.CDS.1355 or Brachyspira_aalborgi_PC3714II__.RAST.CDS.433 or Brachyspira_aalborgi_PC3714II__.RAST.CDS.2599) and Brachyspira_aalborgi_PC3714II__.RAST.CDS.326.
- 14-methyl-3-oxo-pentadecanoyl-ACP + proton + Nicotinamide adenine dinucleotide phosphate - reduced <=> 14-methyl-3-hydroxy-pentadecanoyl-ACP + Nicotinamide adenine dinucleotide phosphate in the cytosol. 14-methyl-3-oxo-pentadecanoyl-ACPNADP+ oxidoreductase (EC 1.1.1.100), encoded by Brachyspira_aalborgi_PC3714II__.RAST.CDS.324.
- proton + Malonyl-[acyl-carrier protein] + Myristoyl-ACP (n-C14:0ACP) => 3-Oxohexadecanoyl-[acyl-carrier protein] + acyl carrier protein + Carbon dioxide in the cytosol. 3-oxoacyl-[acyl-carrier-protein] synthase (n-C16:0) (EC 2.3.1.41), encoded by Brachyspira_aalborgi_PC3714II__.RAST.CDS.326 and (Brachyspira_aalborgi_PC3714II__.RAST.CDS.1355 or Brachyspira_aalborgi_PC3714II__.RAST.CDS.433 or Brachyspira_aalborgi_PC3714II__.RAST.CDS.2599).
- 3-Oxohexadecanoyl-[acyl-carrier protein] + proton + Nicotinamide adenine dinucleotide phosphate - reduced <=> R-3-hydroxypalmitoyl-[acyl-carrier protein] + Nicotinamide adenine dinucleotide phosphate in the cytosol. 3-oxoacyl-[acyl-carrier-protein] reductase (n-C16:0) (EC 1.1.1.100), encoded by Brachyspira_aalborgi_PC3714II__.RAST.CDS.324.
- proton + Malonyl-[acyl-carrier protein] + Palmitoyl-ACP (n-C16:0ACP) => 3-Oxooctadecanoyl-[acyl-carrier protein] + acyl carrier protein + Carbon dioxide in the cytosol. 3-oxoacyl-[acyl-carrier-protein] synthase (n-C18:0) (EC 2.3.1.41), encoded by Brachyspira_aalborgi_PC3714II__.RAST.CDS.326 and (Brachyspira_aalborgi_PC3714II__.RAST.CDS.2599 or Brachyspira_aalborgi_PC3714II__.RAST.CDS.433 or Brachyspira_aalborgi_PC3714II__.RAST.CDS.1355).
- 3-Oxooctadecanoyl-[acyl-carrier protein] + proton + Nicotinamide adenine dinucleotide phosphate - reduced <=> (R)-3-Hydroxyoctadecanoyl-[acyl-carrier protein] + Nicotinamide adenine dinucleotide phosphate in the cytosol. 3-oxoacyl-[acyl-carrier-protein] reductase (n-C18:0) (EC 1.1.1.100), encoded by Brachyspira_aalborgi_PC3714II__.RAST.CDS.324.
- 2-methylpropionyl-ACP,isobutyryl-ACP + proton + Malonyl-[acyl-carrier protein] => 4-methyl-3-oxo-pentanoyl-ACP + acyl carrier protein + Carbon dioxide in the cytosol. 2-methylpropionyl-ACPmalonyl-[acyl-carrier-protein] C-acyltransferase (decarboxylating) (EC 2.3.1.41), encoded by (Brachyspira_aalborgi_PC3714II__.RAST.CDS.1355 or Brachyspira_aalborgi_PC3714II__.RAST.CDS.433 or Brachyspira_aalborgi_PC3714II__.RAST.CDS.2599) and Brachyspira_aalborgi_PC3714II__.RAST.CDS.326.
- 4-methyl-3-oxo-pentanoyl-ACP + proton + Nicotinamide adenine dinucleotide phosphate - reduced <=> 4-methyl-3-hydroxy-pentanoyl-ACP + Nicotinamide adenine dinucleotide phosphate in the cytosol. 4-methyl-3-oxo-pentanoyl-ACPNADP+ oxidoreductase (EC 1.1.1.100), encoded by Brachyspira_aalborgi_PC3714II__.RAST.CDS.324.
- 3-methylbutanoyl-ACP,isovaleryl-ACP + proton + Malonyl-[acyl-carrier protein] => 5-methyl-3-oxo-hexanoyl-ACP + acyl carrier protein + Carbon dioxide in the cytosol. 3-methylbutanoyl-ACPmalonyl-[acyl-carrier-protein] C-acyltransferase (decarboxylating) (EC 2.3.1.41), encoded by Brachyspira_aalborgi_PC3714II__.RAST.CDS.326 and (Brachyspira_aalborgi_PC3714II__.RAST.CDS.433 or Brachyspira_aalborgi_PC3714II__.RAST.CDS.2599 or Brachyspira_aalborgi_PC3714II__.RAST.CDS.1355).
- 5-methyl-3-oxo-hexanoyl-ACP + proton + Nicotinamide adenine dinucleotide phosphate - reduced <=> 5-methyl-3-hydroxy-hexanoyl-ACP + Nicotinamide adenine dinucleotide phosphate in the cytosol. 5-methyl-3-oxo-hexanoyl-ACPNADP+ oxidoreductase (EC 1.1.1.100), encoded by Brachyspira_aalborgi_PC3714II__.RAST.CDS.324.
- 5-methyl-3-hydroxy-hexanoyl-ACP => 5-methyl-trans-hex-2-enoyl-ACP + Water in the cytosol. 5-methyl-3-hydroxy-hexanoyl-ACP hydro-lyase (EC 4.2.1.59), no gene assigned.
- 5-methyl-trans-hex-2-enoyl-ACP + proton + Nicotinamide adenine dinucleotide - reduced => 5-methyl-hexanoyl-ACP + Nicotinamide adenine dinucleotide in the cytosol. 5-methyl-trans-hex-2-enoyl-ACPNAD+ oxidoreductase (A-specific) (EC 1.3.1.9), no gene assigned.
- 5-methyl-hexanoyl-ACP + proton + Malonyl-[acyl-carrier protein] => 7-methyl-3-oxo-octanoyl-ACP + acyl carrier protein + Carbon dioxide in the cytosol. 5-methyl-hexanoyl-ACPmalonyl-[acyl-carrier-protein] C-acyltransferase (decarboxylating) (EC 2.3.1.41), encoded by (Brachyspira_aalborgi_PC3714II__.RAST.CDS.1355 or Brachyspira_aalborgi_PC3714II__.RAST.CDS.2599 or Brachyspira_aalborgi_PC3714II__.RAST.CDS.433) and Brachyspira_aalborgi_PC3714II__.RAST.CDS.326.
- 7-methyl-3-oxo-octanoyl-ACP + proton + Nicotinamide adenine dinucleotide phosphate - reduced <=> 7-methyl-3-hydroxy-octanoyl-ACP + Nicotinamide adenine dinucleotide phosphate in the cytosol. 7-methyl-3-oxo-octanoyl-ACPNADP+ oxidoreductase (EC 1.1.1.100), encoded by Brachyspira_aalborgi_PC3714II__.RAST.CDS.324.
- 7-methyl-3-hydroxy-octanoyl-ACP => 7-methyl-trans-oct-2-enoyl-ACP + Water in the cytosol. 7-methyl-3-hydroxy-octanoyl-ACP hydro-lyase (EC 4.2.1.59), no gene assigned.
- 7-methyl-trans-oct-2-enoyl-ACP + proton + Nicotinamide adenine dinucleotide - reduced => 7-methyl-octanoyl-ACP + Nicotinamide adenine dinucleotide in the cytosol. 7-methyl-trans-oct-2-enoyl-ACPNAD+ oxidoreductase (A-specific) (EC 1.3.1.9), no gene assigned.
- 7-methyl-octanoyl-ACP + proton + Malonyl-[acyl-carrier protein] => 9-methyl-3-oxo-decanoyl-ACP + acyl carrier protein + Carbon dioxide in the cytosol. 7-methyl-octanoyl-ACPmalonyl-[acyl-carrier-protein] C-acyltransferase (decarboxylating) (EC 2.3.1.41), encoded by (Brachyspira_aalborgi_PC3714II__.RAST.CDS.433 or Brachyspira_aalborgi_PC3714II__.RAST.CDS.2599 or Brachyspira_aalborgi_PC3714II__.RAST.CDS.1355) and Brachyspira_aalborgi_PC3714II__.RAST.CDS.326.
- 9-methyl-3-oxo-decanoyl-ACP + proton + Nicotinamide adenine dinucleotide phosphate - reduced <=> 9-methyl-3-hydroxy-decanoyl-ACP + Nicotinamide adenine dinucleotide phosphate in the cytosol. 9-methyl-3-oxo-decanoyl-ACPNADP+ oxidoreductase (EC 1.1.1.100), encoded by Brachyspira_aalborgi_PC3714II__.RAST.CDS.324.
- 9-methyl-3-hydroxy-decanoyl-ACP => 9-methyl-trans-dec-2-enoyl-ACP + Water in the cytosol. 9-methyl-3-hydroxy-decanoyl-ACP hydro-lyase (EC 4.2.1.59), no gene assigned.
- 9-methyl-trans-dec-2-enoyl-ACP + proton + Nicotinamide adenine dinucleotide phosphate - reduced => 9-methyl-decanoyl-ACP + Nicotinamide adenine dinucleotide phosphate in the cytosol. 9mtdec2eACP[c][e]:nad[c]P+ oxidoreductase (A-specific (EC 1.3.1.10), no gene assigned.
- 9-methyl-decanoyl-ACP + proton + Malonyl-[acyl-carrier protein] => 11-methyl-3-oxo-dodecanoyl-ACP + acyl carrier protein + Carbon dioxide in the cytosol. 9-methyl-decanoyl-ACPmalonyl-[acyl-carrier-protein] C-acyltransferase (decarboxylating) (EC 2.3.1.41), encoded by Brachyspira_aalborgi_PC3714II__.RAST.CDS.326 and (Brachyspira_aalborgi_PC3714II__.RAST.CDS.2599 or Brachyspira_aalborgi_PC3714II__.RAST.CDS.433 or Brachyspira_aalborgi_PC3714II__.RAST.CDS.1355).
- 11-methyl-3-oxo-dodecanoyl-ACP + proton + Nicotinamide adenine dinucleotide phosphate - reduced <=> 11-methyl-3-hydroxy-dodecanoyl-ACP + Nicotinamide adenine dinucleotide phosphate in the cytosol. 11-methyl-3-oxo-dodecanoyl-ACPNADP+ oxidoreductase (EC 1.1.1.100), encoded by Brachyspira_aalborgi_PC3714II__.RAST.CDS.324.
- 11-methyl-3-hydroxy-dodecanoyl-ACP => 11-methyl-trans-dodec-2-enoyl-ACP + Water in the cytosol. 11-methyl-3-hydroxy-dodecanoyl-ACP hydro-lyase (EC 4.2.1.59), no gene assigned.
- 11-methyl-trans-dodec-2-enoyl-ACP + proton + Nicotinamide adenine dinucleotide phosphate - reduced => 11-methyl-dodecanoyl-ACP + Nicotinamide adenine dinucleotide phosphate in the cytosol. 11mtddec2eACP[c][e]:nad[c]P+ oxidoreductase (A-specific) (EC 1.3.1.10), no gene assigned.
- 2-methylbutanoyl-ACP,2-methylbutyryl-ACP + proton + Malonyl-[acyl-carrier protein] => 4-methyl-3-oxo-hexanoyl-ACP + acyl carrier protein + Carbon dioxide in the cytosol. 4-methyl-3-oxo-hexanoyl-ACPmalonyl-[acyl-carrier-protein] C-acyltransferase (decarboxylating) (EC 2.3.1.41), encoded by (Brachyspira_aalborgi_PC3714II__.RAST.CDS.1355 or Brachyspira_aalborgi_PC3714II__.RAST.CDS.433 or Brachyspira_aalborgi_PC3714II__.RAST.CDS.2599) and Brachyspira_aalborgi_PC3714II__.RAST.CDS.326.
- 4-methyl-3-oxo-hexanoyl-ACP + proton + Nicotinamide adenine dinucleotide phosphate - reduced <=> 4-methyl-3-hydroxy-hexanoyl-ACP + Nicotinamide adenine dinucleotide phosphate in the cytosol. 4-methyl-3-oxo-hexanoyl-ACPNADP+ oxidoreductase (EC 1.1.1.100), encoded by Brachyspira_aalborgi_PC3714II__.RAST.CDS.324.
- 4-methyl-3-hydroxy-hexanoyl-ACP => 4-methyl-trans-hex-2-enoyl-ACP + Water in the cytosol. 4-methyl-3-hydroxy-hexanoyl-ACP hydro-lyase (EC 4.2.1.59), no gene assigned.
- 4-methyl-trans-hex-2-enoyl-ACP + proton + Nicotinamide adenine dinucleotide - reduced => 4-methyl-hexanoyl-ACP + Nicotinamide adenine dinucleotide in the cytosol. 4-methyl-trans-hex-2-enoyl-ACPNAD+ oxidoreductase (A-specific) (EC 1.3.1.9), no gene assigned.
- 4-methyl-hexanoyl-ACP + proton + Malonyl-[acyl-carrier protein] => 6-methyl-3-oxo-octanoyl-ACP + acyl carrier protein + Carbon dioxide in the cytosol. 4-methyl-hexanoyl-ACPmalonyl-[acyl-carrier-protein] C-acyltransferase (decarboxylating) (EC 2.3.1.41), encoded by Brachyspira_aalborgi_PC3714II__.RAST.CDS.326 and (Brachyspira_aalborgi_PC3714II__.RAST.CDS.1355 or Brachyspira_aalborgi_PC3714II__.RAST.CDS.433 or Brachyspira_aalborgi_PC3714II__.RAST.CDS.2599).
- 6-methyl-3-oxo-octanoyl-ACP + proton + Nicotinamide adenine dinucleotide phosphate - reduced <=> 6-methyl-3-hydroxy-octanoyl-ACP + Nicotinamide adenine dinucleotide phosphate in the cytosol. 6-methyl-3-oxo-octanoyl-ACPNADP+ oxidoreductase (EC 1.1.1.100), encoded by Brachyspira_aalborgi_PC3714II__.RAST.CDS.324.
- 6-methyl-3-hydroxy-octanoyl-ACP => 6-methyl-trans-oct-2-enoyl-ACP + Water in the cytosol. 6-methyl-3-hydroxy-octanoyl-ACP hydro-lyase (EC 4.2.1.59), no gene assigned.
- 6-methyl-trans-oct-2-enoyl-ACP + proton + Nicotinamide adenine dinucleotide - reduced => 6-methyl-octanoyl-ACP + Nicotinamide adenine dinucleotide in the cytosol. 6-methyl-trans-oct-2-enoyl-ACPNAD+ oxidoreductase (A-specific) (EC 1.3.1.9), no gene assigned.
- 6-methyl-octanoyl-ACP + proton + Malonyl-[acyl-carrier protein] => 8-methyl-3-oxo-decanoyl-ACP + acyl carrier protein + Carbon dioxide in the cytosol. 6-methyl-octanoyl-ACPmalonyl-[acyl-carrier-protein] C-acyltransferase (decarboxylating) (EC 2.3.1.41), encoded by Brachyspira_aalborgi_PC3714II__.RAST.CDS.326 and (Brachyspira_aalborgi_PC3714II__.RAST.CDS.2599 or Brachyspira_aalborgi_PC3714II__.RAST.CDS.433 or Brachyspira_aalborgi_PC3714II__.RAST.CDS.1355).
- 8-methyl-3-oxo-decanoyl-ACP + proton + Nicotinamide adenine dinucleotide phosphate - reduced <=> 8-methyl-3-hydroxy-decanoyl-ACP + Nicotinamide adenine dinucleotide phosphate in the cytosol. 8-methyl-3-oxo-decanoyl-ACPNADP+ oxidoreductase (EC 1.1.1.100), encoded by Brachyspira_aalborgi_PC3714II__.RAST.CDS.324.
- 8-methyl-3-hydroxy-decanoyl-ACP => 8-methyl-trans-dec-2-enoyl-ACP + Water in the cytosol. 8-methyl-3-hydroxy-decanoyl-ACP hydro-lyase (EC 4.2.1.59), no gene assigned.
- 8-methyl-trans-dec-2-enoyl-ACP + proton + Nicotinamide adenine dinucleotide - reduced => 8-methyl-decanoyl-ACP + Nicotinamide adenine dinucleotide in the cytosol. 8-methyl-trans-dec-2-enoyl-ACPNAD+ oxidoreductase (A-specific) (EC 1.3.1.9), no gene assigned.
- 8-methyl-decanoyl-ACP + proton + Malonyl-[acyl-carrier protein] => 10-methyl-3-oxo-dodecanoyl-ACP + acyl carrier protein + Carbon dioxide in the cytosol. 8-methyl-decanoyl-ACPmalonyl-[acyl-carrier-protein] C-acyltransferase (decarboxylating) (EC 2.3.1.41), encoded by Brachyspira_aalborgi_PC3714II__.RAST.CDS.326 and (Brachyspira_aalborgi_PC3714II__.RAST.CDS.2599 or Brachyspira_aalborgi_PC3714II__.RAST.CDS.433 or Brachyspira_aalborgi_PC3714II__.RAST.CDS.1355).
- 10-methyl-3-oxo-dodecanoyl-ACP + proton + Nicotinamide adenine dinucleotide phosphate - reduced <=> 10-methyl-3-hydroxy-dodecanoyl-ACP + Nicotinamide adenine dinucleotide phosphate in the cytosol. 10-methyl-3-oxo-dodecanoyl-ACPNADP+ oxidoreductase (EC 1.1.1.100), encoded by Brachyspira_aalborgi_PC3714II__.RAST.CDS.324.
- 4-methyl-pentanoyl-ACP + proton + Malonyl-[acyl-carrier protein] => 6-methyl-3-oxo-heptanoyl-ACP + acyl carrier protein + Carbon dioxide in the cytosol. 4-methyl-pentanoyl-ACPmalonyl-[acyl-carrier-protein] C-acyltransferase (decarboxylating) (EC 2.3.1.41), encoded by (Brachyspira_aalborgi_PC3714II__.RAST.CDS.2599 or Brachyspira_aalborgi_PC3714II__.RAST.CDS.433 or Brachyspira_aalborgi_PC3714II__.RAST.CDS.1355) and Brachyspira_aalborgi_PC3714II__.RAST.CDS.326.
- 6-methyl-3-oxo-heptanoyl-ACP + proton + Nicotinamide adenine dinucleotide phosphate - reduced <=> 6-methyl-3-hydroxy-heptanoyl-ACP + Nicotinamide adenine dinucleotide phosphate in the cytosol. 6-methyl-3-oxo-heptanoyl-ACPNADP+ oxidoreductase (EC 1.1.1.100), encoded by Brachyspira_aalborgi_PC3714II__.RAST.CDS.324.
- Butyryl-ACP (n-C4:0ACP) + proton + Malonyl-[acyl-carrier protein] => 3-Oxohexanoyl-[acyl-carrier protein] + acyl carrier protein + Carbon dioxide in the cytosol. 3-oxoacyl-[acyl-carrier-protein] synthase (n-C6:0) (EC 2.3.1.41), encoded by (Brachyspira_aalborgi_PC3714II__.RAST.CDS.1355 or Brachyspira_aalborgi_PC3714II__.RAST.CDS.433 or Brachyspira_aalborgi_PC3714II__.RAST.CDS.2599) and Brachyspira_aalborgi_PC3714II__.RAST.CDS.326.
- 3-Oxohexanoyl-[acyl-carrier protein] + proton + Nicotinamide adenine dinucleotide phosphate - reduced <=> (R)-3-Hydroxyhexanoyl-[acyl-carrier protein] + Nicotinamide adenine dinucleotide phosphate in the cytosol. 3-oxoacyl-[acyl-carrier-protein] reductase (n-C6:0) (EC 1.1.1.100), encoded by Brachyspira_aalborgi_PC3714II__.RAST.CDS.324.
- 6-methyl-heptanoyl-ACP + proton + Malonyl-[acyl-carrier protein] => 8-methyl-3-oxo-nonanoyl-ACP + acyl carrier protein + Carbon dioxide in the cytosol. 6-methyl-heptanoyl-ACPmalonyl-[acyl-carrier-protein] C-acyltransferase (decarboxylating) (EC 2.3.1.41), encoded by Brachyspira_aalborgi_PC3714II__.RAST.CDS.326 and (Brachyspira_aalborgi_PC3714II__.RAST.CDS.433 or Brachyspira_aalborgi_PC3714II__.RAST.CDS.2599 or Brachyspira_aalborgi_PC3714II__.RAST.CDS.1355).
- 8-methyl-3-oxo-nonanoyl-ACP + proton + Nicotinamide adenine dinucleotide phosphate - reduced <=> 8-methyl-3-hydroxy-nonanoyl-ACP + Nicotinamide adenine dinucleotide phosphate in the cytosol. 8-methyl-3-oxo-nonanoyl-ACPNADP+ oxidoreductase (EC 1.1.1.100), encoded by Brachyspira_aalborgi_PC3714II__.RAST.CDS.324.
- proton + Hexanoyl-ACP (n-C6:0ACP) + Malonyl-[acyl-carrier protein] => 3-Oxooctanoyl-[acyl-carrier protein] + acyl carrier protein + Carbon dioxide in the cytosol. 3-oxoacyl-[acyl-carrier-protein] synthase (n-C8:0) (EC 2.3.1.41), encoded by (Brachyspira_aalborgi_PC3714II__.RAST.CDS.433 or Brachyspira_aalborgi_PC3714II__.RAST.CDS.2599 or Brachyspira_aalborgi_PC3714II__.RAST.CDS.1355) and Brachyspira_aalborgi_PC3714II__.RAST.CDS.326.
- 3-Oxooctanoyl-[acyl-carrier protein] + proton + Nicotinamide adenine dinucleotide phosphate - reduced <=> (R)-3-Hydroxyoctanoyl-[acyl-carrier protein] + Nicotinamide adenine dinucleotide phosphate in the cytosol. 3-oxoacyl-[acyl-carrier-protein] reductase (n-C8:0) (EC 1.1.1.100), encoded by Brachyspira_aalborgi_PC3714II__.RAST.CDS.324.
- 8-methyl-nonanoyl-ACP + proton + Malonyl-[acyl-carrier protein] => 10-methyl-3-oxo-undecanoyl-ACP + acyl carrier protein + Carbon dioxide in the cytosol. 8-methyl-nonanoyl-ACPmalonyl-[acyl-carrier-protein] C-acyltransferase (decarboxylating) (EC 2.3.1.41), encoded by (Brachyspira_aalborgi_PC3714II__.RAST.CDS.2599 or Brachyspira_aalborgi_PC3714II__.RAST.CDS.433 or Brachyspira_aalborgi_PC3714II__.RAST.CDS.1355) and Brachyspira_aalborgi_PC3714II__.RAST.CDS.326.
- 10-methyl-3-oxo-undecanoyl-ACP + proton + Nicotinamide adenine dinucleotide phosphate - reduced <=> 10-methyl-3-hydroxy-undecanoyl-ACP + Nicotinamide adenine dinucleotide phosphate in the cytosol. 10-methyl-3-oxo-undecanoyl-ACPNADP+ oxidoreductase (EC 1.1.1.100), encoded by Brachyspira_aalborgi_PC3714II__.RAST.CDS.324.
- Acetyl-ACP + proton + Malonyl-[acyl-carrier protein] => acyl carrier protein + Acetoacetyl-ACP + Carbon dioxide in the cytosol. beta-ketoacyl-ACP synthase (EC 2.3.1.41), encoded by Brachyspira_aalborgi_PC3714II__.RAST.CDS.326 and (Brachyspira_aalborgi_PC3714II__.RAST.CDS.1355 or Brachyspira_aalborgi_PC3714II__.RAST.CDS.433 or Brachyspira_aalborgi_PC3714II__.RAST.CDS.2599).
- Acetoacetyl-ACP + proton + Nicotinamide adenine dinucleotide phosphate - reduced <=> (3R)-3-Hydroxyacyl-[acyl-carrier protein] + Nicotinamide adenine dinucleotide phosphate in the cytosol. 3-oxoacyl-[acyl-carrier-protein] reductase (n-C4:0) (EC 1.1.1.100), encoded by Brachyspira_aalborgi_PC3714II__.RAST.CDS.324.